Organism: Brassica oleracea
Source: MapMan bin assignment (PLAZA 5.0)

Component POP1 (1):
BolC4t25747H

Component RPP30/POP2 (2):
BolC9t58115H, BolC2t07297H

Component RPP38/POP3 (1):
BolC3t16121H

Component RPP29/POP4 (2):
BolC3t15232H, BolC4t22063H

Component RPP14/POP5 (1):
BolC5t29066H

Component RPP25/POP6 or RPP20/POP7 (5):
BolC5t30581H, BolC8t49638H, BolC7t42853H, BolC3t16530H, BolC2t09354H

Component RPP21 (1):
BolC4t26425H

MapMan bin: RNA processing > ribonuclease activities > RNA-dependent RNase P complex
Identifier: 16.6.3
Parent bin: RNA processing > ribonuclease activities
Child terms with annotated genes: RNA processing > ribonuclease activities > RNA-dependent RNase P complex > component POP1 (1); RNA processing > ribonuclease activities > RNA-dependent RNase P complex > component RPP30/POP2 (2); RNA processing > ribonuclease activities > RNA-dependent RNase P complex > component RPP38/POP3 (1); RNA processing > ribonuclease activities > RNA-dependent RNase P complex > component RPP29/POP4 (2); RNA processing > ribonuclease activities > RNA-dependent RNase P complex > component RPP14/POP5 (1); RNA processing > ribonuclease activities > RNA-dependent RNase P complex > component RPP25/POP6 or RPP20/POP7 (5); RNA processing > ribonuclease activities > RNA-dependent RNase P complex > component RPP21 (1)
